Clusters of the STRING functional association network
Organism: Aeropyrum pernix K1

NUDIX hydrolase, and UbiD decarboxylyase family: nudF, APE_RS06975, APE_RS06980, nudF-2, APE_RS06990
Mixed, incl. RNA 5-end processing: APE_RS05265, APE_RS05270, APE_RS05275, APE_RS05280, APE_RS05285
Mixed, incl. ABC transporter-like, ATP-binding domain, and ABC-2 type transporter: APE_RS00005, APE_RS00010, APE_RS00015, APE_RS00020, APE_RS00260, APE_RS01775, APE_RS01885, APE_RS01890, APE_RS02515, APE_RS03725, APE_RS04305, APE_RS04310, APE_RS04315, APE_RS04320, APE_RS04600, APE_RS04605, APE_RS04610, APE_RS04655, APE_RS04665, APE_RS04660, rgy-2, APE_RS04675, APE_RS04680, APE_RS04685, APE_RS05190, APE_RS05195, APE_RS05200, APE_RS05205, APE_RS06115, APE_RS06120, APE_RS06125, APE_RS06130, APE_RS06465, APE_RS06470, APE_RS06475, APE_RS08075, APE_RS08400, APE_RS08405, APE_RS08410, APE_RS08595, APE_RS08600, APE_RS08605
Mixed, incl. ABC-2 type transporter, and ABC transporter-like, ATP-binding domain: APE_RS00005, APE_RS00010, APE_RS00015, APE_RS00020, APE_RS00260, APE_RS01775, APE_RS01885, APE_RS01890, APE_RS02515, APE_RS03725, APE_RS04305, APE_RS04310, APE_RS04315, APE_RS04320, APE_RS05190, APE_RS05195, APE_RS05200, APE_RS05205, APE_RS06115, APE_RS06120, APE_RS06125, APE_RS06130, APE_RS06465, APE_RS06470, APE_RS06475, APE_RS08075, APE_RS08400, APE_RS08405, APE_RS08410, APE_RS08595, APE_RS08600, APE_RS08605
Mixed, incl. ABC-2 type transporter, and ABC transporter-like, ATP-binding domain: APE_RS00005, APE_RS00010, APE_RS00015, APE_RS00020, APE_RS01775, APE_RS04305, APE_RS04310, APE_RS04315, APE_RS04320, APE_RS05190, APE_RS05195, APE_RS05200, APE_RS05205, APE_RS06115, APE_RS06120, APE_RS06125, APE_RS06130, APE_RS06465, APE_RS06470, APE_RS06475, APE_RS08075, APE_RS08400, APE_RS08405, APE_RS08410, APE_RS08595, APE_RS08600
Mixed, incl. ABC-2 type transporter, and Glycoside transport: APE_RS01775, APE_RS04305, APE_RS04310, APE_RS04315, APE_RS04320, APE_RS06115, APE_RS06120, APE_RS06125, APE_RS06130, APE_RS06465, APE_RS06470, APE_RS06475, APE_RS08075, APE_RS08400, APE_RS08405, APE_RS08410, APE_RS08595, APE_RS08600
ABC-2 type transporter, and Glycoside transport: APE_RS01775, APE_RS06115, APE_RS06120, APE_RS06125, APE_RS06130, APE_RS08075, APE_RS08400, APE_RS08405, APE_RS08410, APE_RS08595, APE_RS08600
ABC-2 transporter, and Glycoside transport: APE_RS08075, APE_RS08400, APE_RS08405, APE_RS08410, APE_RS08595, APE_RS08600
Mixed, incl. ABC transporter, lipoprotein release, LolD-like, and ABC-2 family transporter protein: APE_RS04305, APE_RS04310, APE_RS04315, APE_RS04320, APE_RS06470
Nitroreductase, and Vicinal oxygen chelate (VOC) domain: APE_RS00260, APE_RS01885, APE_RS01890, APE_RS02515, APE_RS03725, APE_RS08605
Mixed, incl. Reverse gyrase, and ABC transporter-like, ATP-binding domain: APE_RS04655, APE_RS04665, APE_RS04660, rgy-2, APE_RS04675, APE_RS04680, APE_RS04685
Mixed, incl. Quorum sensing, and Oxoprolinase family: APE_RS00965, APE_RS02120, APE_RS02545, APE_RS02555, livK, livG, livF, livH, livM, APE_RS03350, APE_RS04445, APE_RS04450, APE_RS04455, APE_RS04460, APE_RS04465, APE_RS04470, APE_RS04475, APE_RS04480, APE_RS04485, APE_RS04490, APE_RS04495, APE_RS04500, APE_RS04505, APE_RS04520, hyuA, hyuB, APE_RS04535, APE_RS04540, APE_RS06170, APE_RS06175, fadD, livK-2, livH-2, livM-2, livG-2, livF-2, hyuA-2, hyuB-2, APE_RS08580, aspC-3, APE_RS08590
Quorum sensing, and ATPase, AAA-3: APE_RS00965, APE_RS02120, livK, livG, livF, livH, livM, APE_RS04445, APE_RS04450, APE_RS04455, APE_RS04460, APE_RS04465, APE_RS04470, APE_RS04475, APE_RS04480, APE_RS04485, APE_RS04490, APE_RS04495, APE_RS04500, APE_RS04505, fadD, livK-2, livH-2, livM-2, livG-2, livF-2
Quorum sensing: livK, livG, livF, livH, livM, APE_RS04445, APE_RS04450, APE_RS04455, APE_RS04460, APE_RS04470, livK-2, livH-2, livM-2, livG-2, livF-2
ABC transporter, permease, and Branched-chain amino acid ATP-binding cassette transporter, C-terminal: livK, livG, livF, livH, livM, livK-2, livH-2, livM-2, livG-2, livF-2
ABC transporter, permease, and Periplasmic binding protein: livK, livG, livF, livH, livM
Amino acid transport, and Branched-chain amino acid ATP-binding cassette transporter, C-terminal: livK-2, livH-2, livM-2, livG-2, livF-2
ABC transporter, permease, and Periplasmic binding protein: APE_RS04445, APE_RS04450, APE_RS04455, APE_RS04460, APE_RS04470
rRNA-binding, and Ribosome binding: rpl3p, rpl6p, rpl24p, rpl14p, rpl29p, rpl10e, rpl21e, rplX, eif6, rpl31e, rpl24e
Mixed, incl. ATPase, AAA-3, and Domain of unknown function DUF58: APE_RS04480, APE_RS04485, APE_RS04490, APE_RS04495, APE_RS04500
Mixed, incl. Oxoprolinase family, and Protein MJ0683-like: APE_RS02545, APE_RS02555, APE_RS04520, hyuA, hyuB, APE_RS04535, APE_RS04540, hyuA-2, hyuB-2, APE_RS08580, aspC-3, APE_RS08590
Oxoprolinase family, and Peptidase family M20/M25/M40: hyuA, hyuB, APE_RS04535, APE_RS04540, hyuA-2, hyuB-2
Mixed, incl. Nucleoside metabolic process, and Methyltransferase domain: APE_RS02350, mtaP, APE_RS03610, APE_RS03690, APE_RS03695, cdd, APE_RS03705, APE_RS03710, APE_RS06330, APE_1882a, mtnP, APE_RS06345, APE_RS06360, APE_RS06355, APE_RS06870, APE_RS06875, udp
Mixed, incl. Nucleoside catabolic process, and Von Willebrand factor, type A: APE_RS02350, APE_RS03690, APE_RS03695, cdd, APE_RS03705, APE_RS03710, udp
Mixed, incl. Methyltransferase domain, and Coiled coil: APE_RS06330, APE_1882a, APE_RS06345, APE_RS06360, APE_RS06355
Mixed, incl. RNA splicing, and Amino acid salvage: APE_RS00505, APE_RS00515, APE_RS00525, kptA, APE_RS00730, APE_RS00735, APE_RS02490, BAA79658.2, APE_RS02505, mtnA, APE_RS03795, APE_RS03800, APE_RS05540, APE_RS05545, endA, rtcB
Mixed, incl. Amino acid salvage, and Protein of unknown function DUF2283: APE_RS02490, BAA79658.2, mtnA, APE_RS03795, APE_RS03800
Mixed, incl. RNA splicing, and RNA ligase activity: APE_RS00505, APE_RS00515, APE_RS00525, kptA, APE_RS00730, APE_RS00735, rtcB
Mostly uncharacterized, incl. Predicted SAM-dependent RNA methyltransferase, and Double-stranded DNA binding: amzA, creN7, APE_RS01705, sfsA, APE_RS01905, APE_RS01910, APE_RS03520, APE_RS08855, APE_RS04620, APE_RS04625, albA, APE_RS06110, APE_RS07315, APE_RS07320, APE_RS07325, APE_RS07330, APE_RS07530, APE_RS07620, APE_RS07625, fau-1, APE_RS07865, APE_RS07870
Mostly uncharacterized, incl. Predicted SAM-dependent RNA methyltransferase, and Metalloprotease: amzA, APE_RS01910, APE_RS03520, APE_RS04620, APE_RS04625, APE_RS06110, APE_RS07315, APE_RS07320, APE_RS07325, APE_RS07330, APE_RS07530
Mixed, incl. Metalloprotease, and Ribonuclease Z/Hydroxyacylglutathione hydrolase-like: amzA, APE_RS01910, APE_RS03520, APE_RS06110, APE_RS07325
Double-stranded DNA binding, and DNA binding: creN7, APE_RS01705, sfsA, APE_RS08855, albA
Mixed, incl. Cation efflux family, and Fe-S cluster assembly domain superfamily: APE_RS05435, APE_RS05440, rqcH, APE_RS05450, APE_RS05455, apgM
Lipoic acid metabolism, and 2-oxo acid dehydrogenase, lipoyl-binding site: APE_RS07875, lipB, lipB-2, lipA, APE_RS07895
Mixed, incl. Quorum sensing, and Pyridoxal phosphate-dependent decarboxylase: APE_RS00060, APE_RS01135, APE_RS01130, APE_RS01140, APE_RS01145, APE_RS01150, APE_RS01155, APE_RS01160, APE_RS01165, APE_RS01170, APE_RS01505, APE_RS01715, APE_RS02010, APE_RS04705, APE_RS04710, APE_RS04715, APE_RS04720, APE_RS04725, APE_RS04730, APE_RS04735, APE_1552, APE_RS05215, APE_RS05320, APE_RS05325, APE_RS05330, APE_RS05335, APE_RS05340, APE_RS05350, APE_RS07570, dppA, dppB, dppC, dppD, dppF, APE_RS07600, APE_2265a, APE_RS07610, APE_RS07615
Quorum sensing, and Nucleophile aminohydrolases, N-terminal: APE_RS01135, APE_RS01130, APE_RS01140, APE_RS01145, APE_RS01150, APE_RS01155, APE_RS01160, APE_RS01165, APE_RS01170, APE_RS04705, APE_RS04710, APE_RS04715, APE_RS04720, APE_RS04725, APE_RS04730, APE_RS04735, APE_RS05320, APE_RS05325, APE_RS05330, APE_RS05335, APE_RS05340, dppA, dppB, dppC, dppD, dppF
Latent infection - Other responses of Mtb to phagocytosis, and Amide transport: APE_RS01150, APE_RS01155, APE_RS01160, APE_RS01165, APE_RS01170, APE_RS04715, APE_RS04720, APE_RS04725, APE_RS04730, APE_RS04735, APE_RS05320, APE_RS05325, APE_RS05330, APE_RS05335, APE_RS05340, dppA, dppB, dppC, dppD, dppF
Latent infection - Other responses of Mtb to phagocytosis, and Amide transport: APE_RS01150, APE_RS01155, APE_RS01160, APE_RS01165, APE_RS01170, APE_RS04715, APE_RS04720, APE_RS04725, APE_RS04730, APE_RS04735, dppA, dppB, dppC, dppD, dppF
Envelope, and Amide transport: APE_RS01150, APE_RS01155, APE_RS01160, APE_RS01165, APE_RS01170, dppA
Amide transport, and Oligopeptide transport permease C-like, N-terminal domain: APE_RS04715, APE_RS04720, APE_RS04725, APE_RS04730, APE_RS04735
